# Protein homeostasis > ubiquitin-proteasome system > 26S proteasome

Organism: Zoysia japonica ssp. nagirizaki
Source: MapMan bin assignment (PLAZA 5.0)

Protein homeostasis > ubiquitin-proteasome system > 26S proteasome > 20S core particle (27):
Zjn_sc00008.1.g04340.1.sm.mkhc, Zjn_sc00022.1.g07940.1.sm.mkhc, Zjn_sc00012.1.g03690.1.sm.mk, Zjn_sc00037.1.g05040.1.sm.mkhc, Zjn_sc00004.1.g02680.1.am.mk, Zjn_sc00008.1.g08580.1.sm.mkhc, Zjn_sc00301.1.g00030.1.sm.mkhc, Zjn_sc00049.1.g00090.1.am.mkhc, Zjn_sc00002.1.g12620.1.sm.mkhc, Zjn_sc00067.1.g02690.1.sm.mkhc, Zjn_sc00069.1.g00670.1.sm.mkhc, Zjn_sc00078.1.g02690.1.sm.mkhc, Zjn_sc00013.1.g00950.1.sm.mkhc, Zjn_sc00020.1.g05730.1.sm.mkhc, Zjn_sc00024.1.g02670.1.sm.mkhc, Zjn_sc00050.1.g02230.1.am.mkhc, Zjn_sc00096.1.g01600.1.sm.mkhc, Zjn_sc00107.1.g00440.1.am.mkhc, Zjn_sc00122.1.g00330.1.sm.mkhc, Zjn_sc00045.1.g02500.1.sm.mkhc, Zjn_sc00018.1.g01090.1.am.mkhc, Zjn_sc00045.1.g04550.1.sm.mkhc, Zjn_sc00007.1.g11470.1.sm.mkhc, Zjn_sc00015.1.g07470.1.sm.mkhc, Zjn_sc00014.1.g00870.1.sm.mkhc,
Zjn_sc00017.1.g07590.1.am.mkhc, Zjn_sc00050.1.g00590.1.sm.mkhc

Protein homeostasis > ubiquitin-proteasome system > 26S proteasome > 19S regulatory particle (35):
Zjn_sc00045.1.g01300.1.sm.mkhc Zjn_sc00026.1.g02800.1.am.mkhc Zjn_sc00004.1.g02470.1.sm.mkhc Zjn_sc00008.1.g05660.1.sm.mkhc Zjn_sc00003.1.g03000.1.sm.mkhc Zjn_sc00002.1.g08610.1.sm.mkhc Zjn_sc00003.1.g06640.1.am.mkhc Zjn_sc00045.1.g01000.1.sm.mkhc Zjn_sc00056.1.g00740.1.sm.mkhc Zjn_sc00142.1.g00590.1.sm.mkhc Zjn_sc00086.1.g01680.1.sm.mkhc Zjn_sc00005.1.g04750.1.sm.mkhc Zjn_sc00006.1.g00360.1.sm.mkhc Zjn_sc00066.1.g01590.1.sm.mkhc Zjn_sc00078.1.g02820.1.sm.mkhc Zjn_sc00015.1.g07530.1.sm.mkhc Zjn_sc00004.1.g01470.1.sm.mkhc Zjn_sc00183.1.g00150.1.sm.mk Zjn_sc00004.1.g09660.1.am.mkhc Zjn_sc00089.1.g01040.1.am.mkhc Zjn_sc00086.1.g00220.1.sm.mkhc Zjn_sc00001.1.g07830.1.am.mkhc Zjn_sc00018.1.g04240.1.sm.mkhc Zjn_sc00037.1.g02380.1.sm.mkhc Zjn_sc00050.1.g00330.1.sm.mkhc
Zjn_sc00004.1.g08910.1.sm.mkhc Zjn_sc00023.1.g02650.1.am.mkhc Zjn_sc00064.1.g00660.1.am.mkhc Zjn_sc00013.1.g10150.1.sm.mkhc Zjn_sc00007.1.g01750.1.sm.mkhc Zjn_sc00012.1.g04300.1.sm.mk Zjn_sc00112.1.g00990.1.sm.mkhc Zjn_sc00305.1.g00020.1.sm.mkhc Zjn_sc00004.1.g12550.1.sm.mkhc Zjn_sc00049.1.g01670.1.sm.mkhc

Protein homeostasis > ubiquitin-proteasome system > 26S proteasome > regulation (2):
Zjn_sc00008.1.g11880.1.sm.mkhc Zjn_sc00001.1.g07410.1.am.mkhc

Identifier: 19.2.5
Parent bin: Protein homeostasis > ubiquitin-proteasome system
Child terms with annotated genes: Protein homeostasis > ubiquitin-proteasome system > 26S proteasome > 20S core particle (27); Protein homeostasis > ubiquitin-proteasome system > 26S proteasome > 19S regulatory particle (35); Protein homeostasis > ubiquitin-proteasome system > 26S proteasome > regulation (2)
